Sulfur relay system - Pediculus humanus corporis (human body louse)
KEGG pathway phu04122
Organism: Pediculus humanus corporis (human body louse) (Eukaryotes > Animals > Insects > other Insecta)
Projected from a reference pathway through KEGG orthologs, so not all of it need apply to this organism.
Class: Genetic Information Processing > Folding, sorting and degradation

## Interactions and regulation (reference wiring, genes placed by orthology)
Phum_PHUM557600 [CTU1] activates Phum_PHUM415210 [CTU2].
Phum_PHUM507340 [iscS]/Phum_PHUM394220 [iscS] activates Phum_PHUM297890 [MOCS3].
Phum_PHUM485000 [URM1] activates Phum_PHUM297890 [MOCS3].
Phum_PHUM458250 [MOCS2B]/Phum_PHUM458240 [MOCS2B] binds Phum_PHUM297890 [MOCS3].

## Genes
Phum_PHUM507340: cysteine desulfurylase, putative [K04487; EC 2.8.1.7]
Phum_PHUM394220: cysteine desulfurylase, putative [K04487; EC 2.8.1.7]
Phum_PHUM485000: protein C9orf74, putative [K12161]
Phum_PHUM297890: Molybdenum cofactor synthesis protein, putative [K11996; EC 2.7.7.80, 2.8.1.11]
Phum_PHUM557600: cancer-associated gene protein, putative [K14168; EC 2.7.7.-]
Phum_PHUM415210: hypothetical protein [K14169]
Phum_PHUM458250: Molybdenum cofactor synthesis protein 2 large subunit, putative [K03635; EC 2.8.1.12]
Phum_PHUM458240: MAP3K12-binding inhibitory protein, putative [K03635; EC 2.8.1.12]
